# CRACD
Organism: Homo sapiens
Evidence: text mining, prediction, high-throughput screens or automatic expansion of pathway diagrams; not curated as such by hand
Identifier: Q6ZU35
Protein name: Capping protein-inhibiting regulator of actin dynamics

Text-mined or predicted regulation:
1. Transcription factors without a cited paper, each regulates transcription of CRACD: CBX2, FOXA2, FOXO1, GATA1, GATA6, LYL1, MAFB, PDX1, POU4F2, SIX2, SOX10, SOX11, TERF1, TWIST1 [ReMap, DoRothEA confidence D]; CEBPA, CTCF, E2F1, EGR1, ESR1, FOXA1, GATA2, GATA3, PRDM14, STAT1, ZNF263 [PAZAR, DoRothEA confidence D]; HNF4A [HOCOMOCO, JASPAR, PAZAR, ReMap, DoRothEA confidence B]